MapMan bin: External stimuli response > carbon dioxide > sensing and signalling > signal transducer kinase (OST1)
Species: Trochodendron aralioides
Database: MapMan bin assignment (PLAZA 5.0)
Identifier: 26.2.1.3
Parent bin: External stimuli response > carbon dioxide > sensing and signalling

Genes assigned to this bin (3):
- TAR628G0230
- TAR376G0737
- TAR625G0599
